Organism: Keratinibaculum paraultunense. Proteins placed by automatic annotation (unreviewed entries).

Sub-pathway: S-adenosyl-L-methionine from L-methionine
Step 1 of 1: methionine adenosyltransferase (EC 2.5.1.6). Genes: metK (EDD65_10873, A0A4R3KU88)
  L-methionine + ATP + H2O = S-adenosyl-L-methionine + phosphate + diphosphate [RHEA:21080]

Pathway: S-adenosyl-L-methionine biosynthesis (amino-acid biosynthesis) in Keratinibaculum paraultunense.
